Leucodelphinidin biosynthesis

Organism: Vitis vinifera
Source: Plant Reactome R-VVN-1119322; GO: obsolete leucoanthocyanidin biosynthetic process (GO:0051557)

Inferred computationally, by protein orthology, from the curated rice pathway; names of forms and residue numbers follow that pathway's proteins.

Parent pathway: Secondary metabolism

Steps (the source gives no order):

(1) eriodictyol+O2+alpha-ketoglutarate->dihydroquercetin+CO2+succinate
Inputs: eriodictyol + O2 + 2OG
Outputs: dihydroquercetin + CO2 + SUCCA
Location: cytosol
Enzyme or catalyst: Homologues of Flavanone-3-hydroxylase, putative (LOC_Os04g56700.1), flavanone 3-dioxygenase activity (EC 1.14.11.9)
Where:
  2OG = 2-oxoglutarate(2-)
  dihydroquercetin = (+)-taxifolin
  SUCCA = succinate(2-)
  Homologues of Flavanone-3-hydroxylase, putative (LOC_Os04g56700.1) = any of Vitvi04g01454, Vitvi18g01119

(2) dihydrokaempferol + NADPH + H+ + O2 -> dihydroquercetin + NADP+ + H2O
Inputs: dihydrokaempferol + NADPH + H+ + O2
Outputs: dihydroquercetin + NADP+ + H2O
Location: cytosol
Enzyme or catalyst: Vitvi17g00700, flavonoid 3'-monooxygenase activity (EC 1.14.14.82)

Participating genes (3): Vitvi04g01454, Vitvi17g00700, Vitvi18g01119